Carbohydrate-active enzymes of one genome, by CAZy family (locus or protein name [GenBank protein]).
Glycoside Hydrolases (GH) in 26 proteins; GlycosylTransferases (GT) in 1 proteins; Carbohydrate Esterases (CE) in 2 proteins

GH1
  SCANT_v1c05690 (BglA) [ALD66475.1]
  SCANT_v1c05730 (BglA) [ALD66479.1]
  SCANT_v1c04400 (BglA) [ALD66346.1]
  SCANT_v1c05130 (BglA) [ALD66419.1]
  SCANT_v1c06510 (BglA) [ALD66557.1]
  SCANT_v1c05680 (BglA) [ALD66474.1]
  SCANT_v1c08070 (BglA) [ALD66713.1]
  SCANT_v1c05650 (BglA) [ALD66471.1]
  SCANT_v1c06070 (BglA) [ALD66513.1]
  SCANT_v1c06340 (BglA) [ALD66540.1]
  SCANT_v1c08060 (BglA) [ALD66712.1]
  SCANT_v1c07100 (BglA) [ALD66616.1]
GH18
  SCANT_v1c03530 [ALD66263.1]
  SCANT_v1c03940 (ChiA) [ALD66304.1]
  SCANT_v1c04040 [ALD66314.1]
  SCANT_v1c03950 (ChiA) [ALD66305.1]
  SCANT_v1c03930 (ChiA) [ALD66303.1]
  SCANT_v1c03540 [ALD66264.1]
  SCANT_v1c03920 (ChiA) [ALD66302.1]
GH29
  SCANT_v1c06270 [ALD66533.1]
GH32
  SCANT_v1c05810 (ScrB) [ALD66487.1]
GH170
  SCANT_v1c05980 [ALD66504.1]
  SCANT_v1c02050 [ALD66115.1]
  SCANT_v1c06240 [ALD66530.1]
GHnc
  SCANT_v1c01340 [ALD66044.1]
  SCANT_v1c07630 [ALD66669.1]
GTnc
  SCANT_v1c00940 (CpS) [ALD66004.1]
CE4
  SCANT_v1c05150 [ALD66421.1]
CE9
  SCANT_v1c04820 (NagA) [ALD66388.1]

This is Spiroplasma cantharicola CC-1.